EMBL GEMs Methylacidiphilum fumariolicum SolV: Glutamate metabolism
Organism: Methylacidiphilum fumariolicum SolV
4 reactions and 3 genes.
The model file names no subsystems; reactions are grouped by the subsystem or pathway that their identifiers have in BiGG, VMH, KEGG or MetaCyc, so a group may be only a fragment of its pathway.

1. Glutamine synthetase, EC 6.3.1.2
   ATP + L-Glutamate + Ammonium -> ADP + L-Glutamine + H+ + Phosphate  (cytosol)
   Genes: WP_009061404.1

2. Glutamate Decarboxylase, EC 4.1.1.15
   L-Glutamate + H+ -> 4-Aminobutanoate + CO2  (cytosol)
   Genes: WP_009058096.1

3. Glutamate dehydrogenase  NAD, EC 1.4.1.4
   L-Glutamate + H2O + NAD+ -> 2-Oxoglutarate + H+ + NADH + Ammonium  (cytosol)
   Genes: WP_009061039.1

4. Glutamate dehydrogenase (NADP), EC 1.4.1.4
   L-Glutamate + H2O + NADP+ <-> 2-Oxoglutarate + H+ + NADPH + Ammonium  (cytosol)
   Genes: WP_009061039.1